EMBL GEMs Lactobacillus bombicola R 53102: Transport, Outer Membrane Porin
Organism: Lactobacillus bombicola R 53102
32 reactions and 1 gene.
The model file names no subsystems; reactions are grouped by the subsystem or pathway that their identifiers have in BiGG, VMH, KEGG or MetaCyc, so a group may be only a fragment of its pathway.

- 2',3'-Cyclic AMP [extracellular space] ⇌ 2',3'-Cyclic AMP [periplasm]. 23cAMP transport via diffusion (extracellular to periplasm), no gene assigned.
- 2',3'-Cyclic CMP [extracellular space] ⇌ 2',3'-Cyclic CMP [periplasm]. 23cCMP transport via diffusion (extracellular to periplasm), no gene assigned.
- 2',3'-Cyclic GMP [extracellular space] ⇌ 2',3'-Cyclic GMP [periplasm]. 23cGMP transport via diffusion (extracellular to periplasm), no gene assigned.
- 2',3'-Cyclic UMP [extracellular space] ⇌ 2',3'-Cyclic UMP [periplasm]. 23cUMP transport via diffusion (extracellular to periplasm), no gene assigned.
- D-Glycerate 2-phosphate [extracellular space] ⇌ D-Glycerate 2-phosphate [periplasm]. D Glycerate 2 phosphate transport via diffusion extracellular to periplasm, no gene assigned.
- 3-Phospho-D-glycerate [extracellular space] ⇌ 3-Phospho-D-glycerate [periplasm]. 3 Phospho D glycerate transport via diffusion extracellular to periplasm, no gene assigned.
- Aminoimidazole-riboside [extracellular space] ⇌ Aminoimidazole-riboside [periplasm]. Aminoimidazole riboside transport via diffusion extracellular to periplasm, no gene assigned.
- L-Ascorbate [extracellular space] ⇌ L-Ascorbate [periplasm]. L-ascorbate transport via diffusion (extracellular to periplasm), no gene assigned.
- Calcium [extracellular space] ⇌ Calcium [periplasm]. Calcium (Ca+2) transport via diffusion (extracellular to periplasm) (EC 3.6.3.8), no gene assigned.
- Cadmium [extracellular space] ⇌ Cadmium [periplasm]. Cadmium (Cd+2) transport via diffusion (extracellular to periplasm), no gene assigned.
- L-Carnitine [extracellular space] ⇌ L-Carnitine [periplasm]. L-carnitine transport via diffusion (extracellular to periplasm), no gene assigned.
- Cu+ [extracellular space] ⇌ Cu+ [periplasm]. Copper (Cu+1) transport via diffusion (extracellular to periplasm), no gene assigned.
- Cytidine [extracellular space] ⇌ Cytidine [periplasm]. Cytidine transport via diffusion (extracellular to periplasm), no gene assigned.
- D Arabinose [extracellular space] ⇌ D Arabinose [periplasm]. D-arabinose transport via diffusion (extracellular to periplasm), encoded by WP_090092551.1.
- D-Serine [extracellular space] ⇌ D-Serine [periplasm]. D-serine transport via diffusion (extracellular to periplasm), no gene assigned.
- Sn-Glycero-3-phosphoethanolamine [extracellular space] ⇌ Sn-Glycero-3-phosphoethanolamine [periplasm]. Glycero-3-phosphoethanolamine transport via diffusion (extracellular to periplasm), no gene assigned.
- Glycerophosphoglycerol [extracellular space] ⇌ Glycerophosphoglycerol [periplasm]. Glycerophoglycerol transport via diffusion (extracellular to periplasm), no gene assigned.
- D-Galactose [extracellular space] ⇌ D-Galactose [periplasm]. D-galactose transport via diffusion (extracellular to periplasm), no gene assigned.
- D-Glucose [extracellular space] ⇌ D-Glucose [periplasm]. Glucose transport via diffusion (extracellular to periplasm), no gene assigned.
- Glycerol 3-phosphate [extracellular space] ⇌ Glycerol 3-phosphate [periplasm]. Glycerol-3-phosphate transport via diffusion (extracellular to periplasm), no gene assigned.
- Guanosine [extracellular space] ⇌ Guanosine [periplasm]. Guanosine transport via diffusion (extracellular to periplasm), no gene assigned.
- H2O [extracellular space] ⇌ H2O [periplasm]. H2O transport via diffusion (extracellular to periplasm), spontaneous (no gene).
- Hydrogen sulfide [extracellular space] ⇌ Hydrogen sulfide [periplasm]. H2s transport via diffusion (extracellular to periplasm), no gene assigned.
- Potassium [extracellular space] ⇌ Potassium [periplasm]. Potassium transport via diffusion (extracellular to periplasm), no gene assigned.
- 2(alpha-D-Mannosyl)-D-glycerate [extracellular space] ⇌ 2(alpha-D-Mannosyl)-D-glycerate [periplasm]. 2-O-alpha-mannosyl-D-glycerate transport via diffusion (extracellular to periplasm), no gene assigned.
- Magnesium [extracellular space] ⇌ Magnesium [periplasm]. Magnesium (Mg+2) transport via diffusion (extracellular to periplasm), no gene assigned.
- Ammonium [extracellular space] ⇌ Ammonium [periplasm]. Ammonia transport via diffusion (extracellular to periplasm), spontaneous (no gene).
- Nitrite [extracellular space] ⇌ Nitrite [periplasm]. Nitrite transport via diffusion (extracellular to periplasm), no gene assigned.
- Phosphoenolpyruvate [extracellular space] ⇌ Phosphoenolpyruvate [periplasm]. Phosphoenolpyruvate transport via diffusion extracellular to periplasm, no gene assigned.
- Phosphate [extracellular space] ⇌ Phosphate [periplasm]. Phosphate transport via diffusion (extracellular to periplasm), no gene assigned.
- Succinate [extracellular space] ⇌ Succinate [periplasm]. Succinate transport via diffusion (extracellular to periplasm), no gene assigned.
- L-Xylulose [extracellular space] ⇌ L-Xylulose [periplasm]. L-xylulose transport via diffusion (extracellular to periplasm), no gene assigned.